Organism: Punica granatum
Source: MapMan bin assignment (PLAZA 5.0)

GAUT1:GAUT7 galacturonosyltransferase heterodimer (3):
PGR004G1439, PGR031G2837, PGR042G2324

Methyltransferase (2):
PGR031G2012, PGR042G0107

Methyltransferase (3):
PGR102G0449, PGR004G2803, PGR042G2239

MapMan bin: Cell wall organisation > pectin > homogalacturonan > biosynthesis
Identifier: 21.3.1.1
Parent bin: Cell wall organisation > pectin > homogalacturonan
Child terms with annotated genes: Cell wall organisation > pectin > homogalacturonan > biosynthesis > GAUT1:GAUT7 galacturonosyltransferase heterodimer (3); Cell wall organisation > pectin > homogalacturonan > biosynthesis > methyltransferase (QUA) (2); Cell wall organisation > pectin > homogalacturonan > biosynthesis > methyltransferase (CGR) (3)
